Cell cycle organisation > DNA replication > telomere replication > telomere integrity maintenance complex > component STN1
Medicago truncatula, MapMan bin assignment (PLAZA 5.0)

Identifier: 13.2.5.2.1
Parent bin: Cell cycle organisation > DNA replication > telomere replication > telomere integrity maintenance complex

Genes assigned to this bin (3):
- Medtr1g033230
- Medtr5g020340
- Medtr5g020430
